Chorismate biosynthesis in Intrasporangium chromatireducens Q5-1

Class: Metabolic intermediate biosynthesis. Proteins placed by automatic annotation (unreviewed entries).

Sub-pathway: chorismate from D-erythrose 4-phosphate and phosphoenolpyruvate
Step 1 of 7: 3-deoxy-7-phosphoheptulonate synthase (EC 2.5.1.54). Genes: N864_00445 (W9GLJ4)
  D-erythrose 4-phosphate + phosphoenolpyruvate + H2O = 7-phospho-2-dehydro-3-deoxy-D-arabino-heptonate + phosphate [RHEA:14717]
Step 2 of 7: 3-dehydroquinate synthase (EC 4.2.3.4). Genes: aroB (N864_02460, W9GMW6)
  7-phospho-2-dehydro-3-deoxy-D-arabino-heptonate = 3-dehydroquinate + phosphate [RHEA:21968]
Step 3 of 7: 3-dehydroquinate dehydratase (EC 4.2.1.10). Genes: aroQ (N864_02455, W9GNA7)
  3-dehydroquinate = 3-dehydroshikimate + H2O [RHEA:21096]
Step 6 of 7: 3-phosphoshikimate 1-carboxyvinyltransferase (EC 2.5.1.19). Genes: aroA (N864_21060, W9GK44)
  3-phosphoshikimate + phosphoenolpyruvate = 5-O-(1-carboxyvinyl)-3-phosphoshikimate + phosphate [RHEA:21256]
Step 7 of 7: chorismate synthase (EC 4.2.3.5). Genes: aroC (N864_02470, W9GRD0)
  5-O-(1-carboxyvinyl)-3-phosphoshikimate = chorismate + phosphate [RHEA:21020]
